# Carbohydrate metabolism > nucleotide sugar biosynthesis > nucleotide rhamnose biosynthesis

Organism: Panicum hallii
Source: MapMan bin assignment (PLAZA 5.0)

Carbohydrate metabolism > nucleotide sugar biosynthesis > nucleotide rhamnose biosynthesis > UDP-L-rhamnose synthase (RHM) (4):
- Pahal.1G097800
- Pahal.1G097900
- Pahal.3G068900
- Pahal.9G512400

Carbohydrate metabolism > nucleotide sugar biosynthesis > nucleotide rhamnose biosynthesis > dTDP-rhamnose synthase (NRS-ER) (1):
Pahal.1G347000

Identifier: 3.13.6
Parent bin: Carbohydrate metabolism > nucleotide sugar biosynthesis
Child terms with annotated genes: Carbohydrate metabolism > nucleotide sugar biosynthesis > nucleotide rhamnose biosynthesis > UDP-L-rhamnose synthase (RHM) (4); Carbohydrate metabolism > nucleotide sugar biosynthesis > nucleotide rhamnose biosynthesis > dTDP-rhamnose synthase (NRS-ER) (1)
